Type III secretion system in Geminocystis herdmanii PCC 6308

Genome GCF_000332235.1 (Cyanobacteriota); 2 of 37 orthologous groups present.

- MltE, Lytic murein transglycosylase or regulatory protein (may contain LysM/invasin domain), includes type III secretion system proteins IagB/IpgF/YsaH (COG0741): SYN6308_RS09640 (WP_017294234.1, 719 aa)
- YopM, Type III secretion system effector YopM, contains leucine-rich repeats (COG4886): SYN6308_RS20220 (WP_017296286.1, 278 aa)
Not found in this genome: FlgN (COG3418), LcrH (COG6021), LcrQ (COG6030), SctA (COG6009), SctB (COG6010), SctD (COG6011), SctE (COG5613), SctF (COG6012), SctG (COG3126), SctI (COG6013), SctJ (COG4669), SctK (COG6014), SctL (COG1317), SctN (COG1157), SctO (COG6015), SctP (COG6016), SctQ (COG1886), SctR (COG4790), SctS (COG4794), SctT (COG4791), SctU (COG4792), SctV (COG4789), SctW (COG6017), SycN (COG6023), TyeA (COG6024), YlqH (COG2257), YopE (COG6025), YopH (COG5599), YopP (COG6026), YopR (COG6028), YopT (COG6029), YscB (COG6020), YscE (COG6019), YscG (COG6018), YscX (COG6022)
